A KEGG organism pathway
Organism: Sturnira hondurensis (Eukaryotes > Animals > Mammals > Chiroptera)
Derived from the reference map by orthology, which does not show that the pathway is active here.

## Interactions and regulation (reference wiring, genes placed by orthology)
- Key: -> activation, -| inhibition, => induced expression, =| repressed expression, --- binding, -+- dissociation, ..> indirect effect, -/- lost interaction, ... state change.
- FASLG -> FAS
- 118974354 [MHC1] group (118974354 [MHC1], 118974356 [MHC1], 118974594 [MHC1], 118974887 [MHC1], 118976536 [MHC1], 118977201 [MHC1], 118977214 [MHC1], 118977705 [MHC1], 118978534 [MHC1], 118978541 [MHC1], 118978542 [MHC1], 118979575 [MHC1], 118980727 [MHC1], 118980772 [MHC1], 118981397 [MHC1], 118981398 [MHC1], 118981399 [MHC1], 118981513 [MHC1], 118981536 [MHC1], 118981733 [MHC1], 118981759 [MHC1], 118982113 [MHC1], 118982708 [MHC1], 118982813 [MHC1], 118982835 [MHC1], 118982863 [MHC1], 118983746 [MHC1], 118983999 [MHC1], 118984161 [MHC1], 118984919 [MHC1], 118984920 [MHC1], 118986505 [MHC1], 118986617 [MHC1], 118986866 [MHC1], 118987037 [MHC1], 118987155 [MHC1], 118987156 [MHC1], 118991392 [MHC1], 118991570 [MHC1], 118992170 [MHC1], 118992194 [MHC1], 118992220 [MHC1], 118993317 [MHC1], 118994399 [MHC1], 118995180 [MHC1], 118996659 [MHC1], 118996962 [MHC1], 118997317 [MHC1], 118997319 [MHC1], 118997469 [MHC1], 118999075 [MHC1], 118999079 [MHC1], 118999080 [MHC1], 118999324 [MHC1], 118999599 [MHC1], 119000606 [MHC1], 119001579 [MHC1], 119001581 [MHC1], 119002099 [MHC1], 119002841 [MHC1], 119003007 [MHC1], 119004008 [MHC1]) -> 118995118 [TRAV]
- CD80/CD86 -> CD28
- 118981330 [MHC2] group (118981330 [MHC2], 118981732 [MHC2], 118982809 [MHC2], 118984928 [MHC2], 118991469 [MHC2], 118991472 [MHC2], 118991540 [MHC2], 118991542 [MHC2], 118999033 [MHC2], 118999034 [MHC2], 118999036 [MHC2], 118999037 [MHC2], 118999195 [MHC2]) -> 118995118 [TRAV]
- 118974354 [MHC1] group -/- KIR3DL3/119002417 [KLRC1]

## Genes
- 118980823: uncharacterized protein LOC118980823 [K01353; EC 3.4.21.79]
- 118980881: LOW QUALITY PROTEIN: granzyme H-like [K01353; EC 3.4.21.79]
- TNF (118987585): tumor necrosis factor isoform X1 [K03156]
- IL1A (118981889): interleukin-1 alpha [K04383]
- FASLG (118979183): tumor necrosis factor ligand superfamily member 6 [K04389]
- FAS (118987956): tumor necrosis factor receptor superfamily member 6 isoform X1 [K04390]
- IL1B (118981894): interleukin-1 beta [K04519]
- IFNG (118989641): interferon gamma [K04687]
- CD80 (118986586): CD80 antigen [K05412]
- CD86 (118990754): T-lymphocyte activation antigen CD86 isoform X1 [K05413]
- IL2 (118995277): interleukin-2 [K05429]
- CD28 (118985206): CD28 antigen [K06470]
- 119002417: natural killer cells antigen CD94-like [K06541]
- 118974354: patr class I histocompatibility antigen, A-126 alpha chain-like isoform X1 [K06751]
- 118974356: HLA class I histocompatibility antigen, alpha chain E-like [K06751]
- 118974594: popy Class I histocompatibility antigen, A-1 alpha chain-like [K06751]
- 118974887: patr class I histocompatibility antigen, A-2 alpha chain-like [K06751]
- 118976536: HLA class I histocompatibility antigen, alpha chain G-like [K06751]
- 118977201: saoe class I histocompatibility antigen, A alpha chain-like [K06751]
- 118977214: patr class I histocompatibility antigen, alpha chain E-like [K06751]
- 118977705: HLA class I histocompatibility antigen, alpha chain F-like [K06751]
- 118978534: class I histocompatibility antigen, Gogo-B*0101 alpha chain-like [K06751]
- 118978541: HLA class I histocompatibility antigen, alpha chain G-like [K06751]
- 118978542: patr class I histocompatibility antigen, A-126 alpha chain-like isoform X1 [K06751]
- 118979575: LOW QUALITY PROTEIN: saoe class I histocompatibility antigen, A alpha chain-like [K06751]
- 118980727: H-2 class I histocompatibility antigen, Q9 alpha chain-like [K06751]
- 118980772: patr class I histocompatibility antigen, A-126 alpha chain-like [K06751]
- 118981397: saoe class I histocompatibility antigen, A alpha chain-like [K06751]
- 118981398: LOW QUALITY PROTEIN: patr class I histocompatibility antigen, A-126 alpha chain-like [K06751]
- 118981399: HLA class I histocompatibility antigen, alpha chain F-like [K06751]
- 118981513: H-2 class I histocompatibility antigen, alpha chain-like [K06751]
- 118981536: HLA class I histocompatibility antigen, alpha chain G-like isoform X1 [K06751]
- 118981733: popy Class I histocompatibility antigen, A-1 alpha chain-like isoform X1 [K06751]
- 118981759: patr class I histocompatibility antigen, A-126 alpha chain-like [K06751]
- 118982113: patr class I histocompatibility antigen, A-2 alpha chain-like isoform X1 [K06751]
- 118982708: popy class I histocompatibility antigen, alpha chain E-like isoform X1 [K06751]
- 118982813: patr class I histocompatibility antigen, A-2 alpha chain-like [K06751]
- 118982835: BOLA class I histocompatibility antigen, alpha chain BL3-7-like [K06751]
- 118982863: class I histocompatibility antigen, Gogo-B*0201 alpha chain-like [K06751]
- 118983746: BOLA class I histocompatibility antigen, alpha chain BL3-7-like [K06751]
- 118983999: saoe class I histocompatibility antigen, A alpha chain-like isoform X1 [K06751]
- 118984161: LOW QUALITY PROTEIN: patr class I histocompatibility antigen, A-2 alpha chain-like [K06751]
- 118984919: patr class I histocompatibility antigen, A-108 alpha chain-like [K06751]
- 118984920: LOW QUALITY PROTEIN: patr class I histocompatibility antigen, A-108 alpha chain-like [K06751]
- 118986505: patr class I histocompatibility antigen, B-2 alpha chain-like [K06751]
- 118986617: patr class I histocompatibility antigen, B-2 alpha chain-like [K06751]
- 118986866: popy Class I histocompatibility antigen, A-1 alpha chain-like isoform X1 [K06751]
- 118987037: patr class I histocompatibility antigen, A-2 alpha chain-like [K06751]
- 118987155: patr class I histocompatibility antigen, A-2 alpha chain-like [K06751]
- 118987156: saoe class I histocompatibility antigen, A alpha chain-like [K06751]
- 118991392: LOW QUALITY PROTEIN: patr class I histocompatibility antigen, A-2 alpha chain-like [K06751]
- 118991570: class I histocompatibility antigen, Gogo-C*0202 alpha chain-like isoform X1 [K06751]
- 118992170: class I histocompatibility antigen, Gogo-C*0202 alpha chain-like [K06751]
- 118992194: patr class I histocompatibility antigen, A-2 alpha chain-like [K06751]
- 118992220: patr class I histocompatibility antigen, A-126 alpha chain-like [K06751]
- 118993317: popy Class I histocompatibility antigen, A-1 alpha chain-like isoform X1 [K06751]
- 118994399: popy Class I histocompatibility antigen, A-1 alpha chain-like [K06751]
- 118995180: HLA class I histocompatibility antigen, alpha chain E-like [K06751]
- 118996659: class I histocompatibility antigen, Gogo-B*0102 alpha chain-like isoform X1 [K06751]
- 118996962: LOW QUALITY PROTEIN: patr class I histocompatibility antigen, A-126 alpha chain-like [K06751]
- 118997317: LOW QUALITY PROTEIN: patr class I histocompatibility antigen, A-126 alpha chain-like [K06751]
- 118997319: patr class I histocompatibility antigen, A-126 alpha chain-like [K06751]
- 118997469: HLA class I histocompatibility antigen, alpha chain F-like [K06751]
- 118999075: HLA class I histocompatibility antigen, alpha chain G-like [K06751]
- 118999079: patr class I histocompatibility antigen, A-126 alpha chain-like isoform X1 [K06751]
- 118999080: HLA class I histocompatibility antigen, alpha chain F-like isoform X1 [K06751]
- 118999324: patr class I histocompatibility antigen, A-126 alpha chain-like [K06751]
- 118999599: HLA class I histocompatibility antigen, alpha chain G-like [K06751]
- 119000606: saoe class I histocompatibility antigen, A alpha chain-like [K06751]
- 119001579: saoe class I histocompatibility antigen, A alpha chain-like [K06751]
- 119001581: patr class I histocompatibility antigen, A-2 alpha chain-like [K06751]
- 119002099: HLA class I histocompatibility antigen, B alpha chain-like [K06751]
- 119002841: class I histocompatibility antigen, Gogo-C*0202 alpha chain-like [K06751]
- 119003007: uncharacterized protein LOC119003007 [K06751]
- 119004008: patr class I histocompatibility antigen, A-2 alpha chain-like isoform X1 [K06751]
- 118981330: LOW QUALITY PROTEIN: HLA class II histocompatibility antigen, DP alpha 1 chain-like [K06752]
- 118981732: LOW QUALITY PROTEIN: HLA class II histocompatibility antigen, DP alpha 1 chain-like [K06752]
- 118982809: LOW QUALITY PROTEIN: RLA class II histocompatibility antigen, DP alpha-1 chain-like [K06752]
- 118984928: LOW QUALITY PROTEIN: RLA class II histocompatibility antigen, DP alpha-1 chain-like [K06752]
- 118991469: HLA class II histocompatibility antigen, DM beta chain isoform X1 [K06752]
- 118991472: HLA class II histocompatibility antigen, DM alpha chain isoform X1 [K06752]
- 118991540: LOW QUALITY PROTEIN: HLA class II histocompatibility antigen, DO beta chain-like [K06752]
- 118991542: uncharacterized protein LOC118991542 [K06752]
- 118999033: DLA class II histocompatibility antigen, DR-1 beta chain-like isoform X1 [K06752]
- 118999034: HLA class II histocompatibility antigen, DR alpha chain [K06752]
- 118999036: SLA class II histocompatibility antigen, DQ haplotype D alpha chain-like [K06752]
- 118999037: boLa class II histocompatibility antigen, DQB*0101 beta chain-like isoform X1 [K06752]
- 118999195: H-2 class II histocompatibility antigen, I-E beta chain-like [K06752]
- PRF1 (118993442): perforin 1 [K07818]
- KIR3DL3 (118983319): killer cell immunoglobulin-like receptor 3DL [K07980]
- 118995118: uncharacterized protein LOC118995118 [K10784]

The pathway described above: Graft-versus-host disease - Sturnira hondurensis
KEGG pathway shon05332
Class: Human Diseases > Immune disease

Graft-versus-host disease (GVHD) is a lethal complication of allogeneic hematopoietic stem cell transplantation (HSCT) where immunocompetent donor T cells attack the genetically disparate host cells. GVHD pathophysiology can be summerized in a three-step process. Step 1 involves the development of an inflammatory milieu resulting from damage in the host tissues induced by the preparative chemotherapy or radiotherapy regimen. Damaged tissues secrete inflammatory cytokines, including interleukin 1 (IL-1), and tumor necrosis factor (TNF-alpha ). During step 2, antigen-presenting cells (APCs) trigger the activation of donor-derived T cells, which induce further T-cell expansion, induce cytotoxic T lymphocytes (CTL) and natural killer (NK) cells responses and prime additional mononuclear phagocytes to produce TNF-alpha and IL-1. Also, nitric oxide (NO) is produced by activated macrophages, and it may contribute to the tissue damage seen during step 3. During step 3, the effector phase, activated CTL and NK cells mediate cytotoxicity against target host cells through Fas-Fas ligand interactions and perforin-granzyme B.
